Pathway: Lysine degradation - Streptomyces violascens
KEGG pathway svio00310
Organism: Streptomyces violascens (Prokaryotes > Bacteria > Actinomycetota > Streptomyces)
Projected from a reference pathway through KEGG orthologs, so not all of it need apply to this organism.
Class: Metabolism > Amino acid metabolism

Lysine degradation, bacteria, L-lysine => glutarate => succinate/acetyl-CoA (module M00957, partly present):
1. L-Lysine => 5-Aminopentanamide. L-Lysine + Oxygen <=> 5-Aminopentanamide + CO2 + H2O (R00449, EC 1.13.12.2). Catalysed by lysine 2-monooxygenase: HWN34_27225.
2. 5-Aminopentanamide => 5-Aminopentanoate. 5-Aminopentanamide + H2O <=> 5-Aminopentanoate + Ammonia (R02273, EC 3.5.1.30). Catalysed by 5-aminopentanamidase: HWN34_27220.
3. 5-Aminopentanoate <=> 5-Oxopentanoate. 5-Aminopentanoate + 2-Oxoglutarate <=> 5-Oxopentanoate + L-Glutamate (R02274, EC 2.6.1.48). Catalysed by 4-aminobutyrate aminotransferase / (S)-3-amino-2-methylpropionate transaminase / 5-aminovalerate transaminase: gabT (HWN34_06520).
4. 5-Oxopentanoate <=> Glutarate. 5-Oxopentanoate + NAD+ + H2O <=> Glutarate + NADH + H+ (R02401, EC 1.2.1.20). Catalysed by succinate-semialdehyde dehydrogenase / glutarate-semialdehyde dehydrogenase: HWN34_02480, HWN34_08110, HWN34_19340, HWN34_23565.
5. Glutarate + 2-Oxoglutarate => (S)-2-Hydroxyglutarate + Succinate. Reaction R12216. No gene is listed for this step.
6. (S)-2-Hydroxyglutarate => 2-Oxoglutarate. (S)-2-Hydroxyglutarate + Quinone <=> 2-Oxoglutarate + Hydroquinone (R12217, EC 1.1.5.13). Catalysed by (S)-2-hydroxyglutarate dehydrogenase: lhgO (HWN34_14485).
7. From the product of step 4: Glutarate => Glutaryl-CoA. Reaction R13035. No gene is listed for this step.
8. Glutaryl-CoA => Crotonoyl-CoA. Glutaryl-CoA + Electron-transferring flavoprotein <=> Crotonoyl-CoA + Reduced electron-transferring flavoprotein + CO2 (R02488, EC 1.3.8.6). Catalysed by glutaryl-CoA dehydrogenase: HWN34_23100.
9. Crotonoyl-CoA => (S)-3-Hydroxybutanoyl-CoA. (S)-3-Hydroxybutanoyl-CoA <=> Crotonoyl-CoA + H2O (R03026, EC 4.2.1.17). Catalysed by enoyl-CoA hydratase: HWN34_07585; 3-hydroxyacyl-CoA dehydrogenase / enoyl-CoA hydratase / 3-hydroxybutyryl-CoA epimerase: HWN34_02445.
10. (S)-3-Hydroxybutanoyl-CoA <=> Acetoacetyl-CoA. (S)-3-Hydroxybutanoyl-CoA + NAD+ <=> Acetoacetyl-CoA + NADH + H+ (R01975, EC 1.1.1.35). Catalysed by 3-hydroxyacyl-CoA dehydrogenase / enoyl-CoA hydratase / 3-hydroxybutyryl-CoA epimerase: HWN34_02445.
11. Acetoacetyl-CoA => Acetyl-CoA. 2 Acetyl-CoA <=> CoA + Acetoacetyl-CoA (R00238, EC 2.3.1.9). Catalysed by acetyl-CoA C-acetyltransferase: HWN34_02035, HWN34_02450, HWN34_07870, HWN34_10620, HWN34_18245.

Further reactions:
* Enzyme N6-(dihydrolipoyl)lysine => Enzyme N6-(lipoyl)lysine. Enzyme N6-(dihydrolipoyl)lysine + NAD+ <=> Enzyme N6-(lipoyl)lysine + NADH + H+ (R07618, EC 1.8.1.4). Catalysed by dihydrolipoyl dehydrogenase: lpdA (HWN34_04090), lpdA (HWN34_23755).
* 4-Trimethylammoniobutanal => 4-Trimethylammoniobutanoate. 4-Trimethylammoniobutanal + NAD+ + H2O <=> 4-Trimethylammoniobutanoate + NADH + H+ (R03283, EC 1.2.1.3). Catalysed by aldehyde dehydrogenase (NAD+): HWN34_17415, HWN34_20255.

Compounds on the reference map, across all species:
Acetyl-CoA; 2-Oxoglutarate; Glycine; Succinate; L-Lysine; Thiamin diphosphate; Butanoyl-CoA; Acetoacetate; 2-Oxoadipate; Acetoacetyl-CoA; L-Pipecolate; 5-Aminopentanoate; N6-(L-1,3-Dicarboxypropyl)-L-lysine; (S)-2,3,4,5-Tetrahydropyridine-2-carboxylate; Carnitine; Glutarate; Glutaryl-CoA; D-Lysine; Crotonoyl-CoA; L-2-Aminoadipate; 5-Aminopentanamide; (R)-2-Hydroxyglutarate; (3S)-3,6-Diaminohexanoate; (S)-3-Hydroxybutanoyl-CoA; 4-Trimethylammoniobutanal; 4-Trimethylammoniobutanoate; (3S,5S)-3,5-Diaminohexanoate; Procollagen 5-hydroxy-L-lysine; (3S)-3-Hydroxy-N6,N6,N6-trimethyl-L-lysine; Cadaverine; Protein lysine; N6-Acetyl-L-lysine; 5-Acetamidopentanoate; (S)-2-Hydroxyglutarate; 6-Amino-2-oxohexanoate; 5-Oxopentanoate; 5-Phosphooxy-L-lysine; (S)-5-Amino-3-oxohexanoic acid; N6,N6,N6-Trimethyl-L-lysine; D-Lysopine; L-2-Aminoadipate 6-semialdehyde; Delta1-Piperideine-2-carboxylate; 5-(D-Galactosyloxy)-L-lysine-procollagen; (2R,5S)-2,5-Diaminohexanoate; L-3-Aminobutyryl-CoA; Protein N6-methyl-L-lysine; Protein N6,N6-dimethyl-L-lysine; Protein N6,N6,N6-trimethyl-L-lysine; 6-Acetamido-2-oxohexanoate; 2-Amino-5-oxohexanoate; [Dihydrolipoyllysine-residue succinyltransferase] S-glutaryldihydrolipoyllysine; 5-Aminopentanal; Enzyme N6-(lipoyl)lysine; Enzyme N6-(dihydrolipoyl)lysine; L-Hydroxylysine; 4-Carboxy-1-hydroxybutyryl-ThPP

Related pathways:
* Citrate cycle (TCA cycle); Lysine biosynthesis; Penicillin and cephalosporin biosynthesis; Biotin metabolism
